Protein modification > phosphorylation > protein serine/threonine phosphatase superfamily > PPM/PP2C Mn/Mg-dependent phosphatase families > clade F phosphatase
Marchantia polymorpha, MapMan bin assignment (PLAZA 5.0)

Identifier: 18.4.25.2.6
Parent bin: Protein modification > phosphorylation > protein serine/threonine phosphatase superfamily > PPM/PP2C Mn/Mg-dependent phosphatase families

Genes assigned to this bin (3):
- Mapoly0066s0052
- Mapoly0142s0023
- Mapoly0032s0106
